# Protein translocation > peroxisome > PEX19 insertion system > membrane anchor component PEX3

Organism: Lolium perenne
Source: MapMan bin assignment (PLAZA 5.0)

Genes assigned to this bin (1):
- V3.Lp_chr5_0G390

Identifier: 23.4.2.2
Parent bin: Protein translocation > peroxisome > PEX19 insertion system
